# Vibrio anguillarum 601/90

Carbohydrate-active enzymes of this genome, by CAZy family (locus or protein name [GenBank protein]).
Taxonomy ID: 55601
Lineage: cellular organisms; Bacteria; Pseudomonadati; Pseudomonadota; Gammaproteobacteria; Vibrionales; Vibrionaceae; Vibrio
Glycoside Hydrolases (GH) in 39 proteins; GlycosylTransferases (GT) in 28 proteins; Carbohydrate Esterases (CE) in 3 proteins; Auxiliary Activitys (AA) in 1 proteins; Carbohydrate-Binding Modules (CBM) in 19 proteins

GH1 (1): PL15_07415 [AQL92872.1]
GH2 (1): PL15_00430 (LacZ) [AQL90411.1]
GH3 (2): PL15_15255 [AQL93267.1]; PL15_11220 [AQL92446.1]
GH9 (1): PL15_11715 [AQL92535.1]
GH13 (5): PL15_16415 [AQL93482.1]; PL15_09455 [AQL92108.1]; PL15_14480 [AQL93118.1]; PL15_10355 [AQL92279.1]; PL15_16265 [AQL93456.1]
GH18 (1): PL15_13725 [AQL92977.1]
GH18+CBM5 (1): PL15_16115 [AQL93426.1]
GH19+CBM5 (1): PL15_10890 [AQL92381.1]
GH20 (2): PL15_04450 [AQL91167.1]; PL15_11725 [AQL92537.1]
GH23 (4): PL15_18645 [AQL93885.1]; PL15_11185 [AQL92439.1]; PL15_12655 [AQL92704.1]; PL15_10555 [AQL92317.1]
GH23+CBM50+CBM50+CBM50 (1): PL15_04375 [AQL91153.1]
GH32 (1): PL15_07075 [AQL91655.1]
GH36 (1): PL15_08685 [AQL91958.1]
GH73 (1): PL15_04565 [AQL91189.1]
GH77 (1): PL15_15415 [AQL93296.1]
GH94 (1): PL15_11730 [AQL92538.1]
GH102 (1): PL15_04020 [AQL91086.1]
GH103 (1): PL15_09510 [AQL92117.1]
GH108 (1): PL15_18140 [AQL93798.1]
GH133 (1): PL15_16250 [AQL93453.1]
GHnc (2): PL15_15940 [AQL93395.1]; PL15_07865 [AQL91803.1]
GT1 (1): PL15_03250 [AQL90941.1]
GT2 (8): PL15_01740 [AQL90654.1]; PL15_05780 [AQL92860.1]; PL15_01905 [AQL90684.1]; PL15_01725 [AQL90651.1]; PL15_01880 [AQL90679.1]; PL15_10300 [AQL92268.1]; PL15_01915 [AQL90686.1]; PL15_01920 [AQL90687.1]
GT4 (3): PL15_01995 [AQL90702.1]; PL15_10285 [AQL92265.1]; PL15_02010 [AQL90705.1]
GT4+CE4 (1): PL15_01785 [AQL90662.1]
GT5 (1): PL15_08840 [AQL91988.1]
GT9 (3): PL15_01720 [AQL90650.1]; PL15_01730 [AQL90652.1]; PL15_01775 [AQL92834.1]
GT19 (1): PL15_04330 [AQL91146.1]
GT26 (1): PL15_10260 [AQL92260.1]
GT28 (1): PL15_03650 [AQL91017.1]
GT30 (1): PL15_01760 [AQL90658.1]
GT32 (1): PL15_01765 [AQL90659.1]
GT35 (1): PL15_15420 [AQL93297.1]
GT51 (2): PL15_11795 [AQL92551.1]; PL15_02500 [AQL90798.1]
GT119 (2): PL15_03645 [AQL91016.1]; PL15_10175 [AQL92243.1]
GT121 (1): PL15_01780 [AQL90661.1]
CE9 (1): PL15_09975 [AQL92205.1]
CE11 (1): PL15_03675 [AQL91022.1]
AA10+CBM5 (1): PL15_15145 [AQL93246.1]
CBM4+GH9 (1): PL15_09810 [AQL92174.1]
CBM5 (1): PL15_00085 [AQL90349.1]
CBM5+CBM73+GH18 (1): PL15_09495 [AQL92114.1]
CBM5+GH18 (1): PL15_13965 [AQL93022.1]
CBM34+GH13 (1): PL15_17060 [AQL93606.1]
CBM41+CBM48+GH13+GH13 (1): PL15_06780 [AQL91600.1]
CBM48+GH13 (2): PL15_16235 [AQL93450.1]; PL15_15410 [AQL93295.1]
CBM50 (2): PL15_12125 [AQL92900.1]; PL15_00730 [AQL90467.1]
CBM50+CBM50+CBM50 (1): PL15_13185 [AQL92797.1]
CBM69 (1): PL15_17030 [AQL93600.1]
CBM73+GH18 (1): PL15_01630 [AQL90633.1]